Pyridoxal 5'-phosphate biosynthesis in Actinomycetospora corticicola

Class: Cofactor biosynthesis. Proteins placed by automatic annotation (unreviewed entries).

Member: pyridoxal 5'-phosphate synthase (glutamine hydrolyzing) (EC 4.3.3.6). Genes: pdxS (BJ983_002074, A0A7Y9DVH2)
  aldehydo-D-ribose 5-phosphate + D-glyceraldehyde 3-phosphate + L-glutamine = pyridoxal 5'-phosphate + L-glutamate + phosphate + 3 H2O + H(+) [RHEA:31507]
Member: pyridoxal 5'-phosphate synthase (glutamine hydrolyzing) (EC 4.3.3.6); glutaminase (EC 3.5.1.2). Genes: pdxT (BJ983_002071, A0A7Y9DV42)
  aldehydo-D-ribose 5-phosphate + D-glyceraldehyde 3-phosphate + L-glutamine = pyridoxal 5'-phosphate + L-glutamate + phosphate + 3 H2O + H(+) [RHEA:31507]
  L-glutamine + H2O = L-glutamate + NH4(+) [RHEA:15889]
